L-proline biosynthesis in Caldicellulosiruptor owensensis OL

Class: Amino-acid biosynthesis. Proteins placed by automatic annotation (unreviewed entries).

Sub-pathway: L-glutamate 5-semialdehyde from L-glutamate
Step 1 of 2: glutamate 5-kinase (EC 2.7.2.11). Genes: proB (Calow_1390, E4Q2J9)
  L-glutamate + ATP = L-glutamyl 5-phosphate + ADP [RHEA:14877]
Step 2 of 2: glutamate-5-semialdehyde dehydrogenase (EC 1.2.1.41). Genes: proA (Calow_1389, E4Q2J8)
  L-glutamate 5-semialdehyde + phosphate + NADP(+) = L-glutamyl 5-phosphate + NADPH + H(+) [RHEA:19541]

Sub-pathway: L-proline from L-glutamate 5-semialdehyde
Step 1 of 1: pyrroline-5-carboxylate reductase (EC 1.5.1.2). Genes: proC (Calow_1131, E4Q1F9)
  L-proline + NAD(+) = (S)-1-pyrroline-5-carboxylate + NADH + 2 H(+) [RHEA:14105]
  L-proline + NADP(+) = (S)-1-pyrroline-5-carboxylate + NADPH + 2 H(+) [RHEA:14109]
